EMBL GEMs Rhodobacter aestuarii DSM 19945: 4 hydroxyphenylacetate catabolism
Organism: Rhodobacter aestuarii DSM 19945
8 reactions and 4 genes.
The model file names no subsystems; reactions are grouped by the subsystem or pathway that their identifiers have in BiGG, VMH, KEGG or MetaCyc, so a group may be only a fragment of its pathway.

reaction | equation | compartment | EC | gene rule | PMID
4HOXPACMOF: 4 hydroxyphenylacetate 3 monooxygenase FADH2 | FADH2 + O2 + 4-Hydroxyphenylacetate -> FAD + H2O + 3-4-Dihydroxyphenylacetate | cytosol | 1.14.14.9 | WP_076483561.1 | -
DHPDO: 3 4 dihydroxyphenylacetate 2 3 dioxygenase | O2 + 3-4-Dihydroxyphenylacetate -> H+ + 2-Hydroxy-5-carboxymethylmuconate-Semialdehyde | cytosol | 1.13.11.15 | - | -
CMCMSAD: 4 carboxy 2 hydroxymuconate 6 semialdehyde dehydrogenase | H2O + NAD+ + 2-Hydroxy-5-carboxymethylmuconate-Semialdehyde -> 2 H+ + NADH + 5-Carboxymethyl-2-hydroxymuconate | cytosol | 1.2.1.60 | WP_076485243.1 | -
CMHMI: 5 carboxymethyl 2 hydroxymuconate delta isomerase | 5-Carboxymethyl-2-hydroxymuconate -> 5-Carboxy-2-oxohept-3-enedioate | cytosol | 5.3.3.10 | - | -
OPTCCL: 5 carboxy 2 oxohept 3 enedioate decarboxylation | H+ + 5-Carboxy-2-oxohept-3-enedioate -> CO2 + 2-Hydroxyhepta-2-4-dienedioate | cytosol | - | WP_076483293.1 | -
2HH24DDH: 2hh24dd hydratase | H2O + 2-Hydroxyhepta-2-4-dienedioate -> 4-Hydroxy-2-ketopimelate | cytosol | - | - | -
4H2KPILY: 4h2kpi Lyase | 4-Hydroxy-2-ketopimelate -> Pyruvate + Succinic semialdehyde | cytosol | 4.1.2.52 | - | -
HPA3MO: 4 hydroxyphenylacetate 3 monooxygenase nadh | H+ + NADH + O2 + 4-Hydroxyphenylacetate -> H2O + NAD+ + 3-4-Dihydroxyphenylacetate | cytosol | 1.14.14.9 | WP_076483177.1 or WP_076483561.1 | -